Organism: Lotus japonicus
Source: MapMan bin assignment (PLAZA 5.0)

Exoribonuclease (3):
Lj1g0005341 Lj2g0020360 Lj3g0021786

Exoribonuclease (1):
Lj4g0016756

Nuclear Targeting (NEXT) activation (4):
Lj1g0000645 Lj2g0025982 Lj4g0027172 Lj5g0005523

Degradation (2):
Lj1g0018506, LjContig00357g0005900

Poly(A) polymerase (1):
Lj3g0015758

SUPERKILLER (SKI) regulation (4):
Lj4g0007463, Lj1g0010496, Lj4g0018142, Lj6g0017433

Regulatory cofactor (1):
Lj2g0015656

Regulatory cofactor (1):
Lj3g0004052

MapMan bin: RNA processing > RNA surveillance > exosome complex > associated co-factor activities
Identifier: 16.4.1.2
Parent bin: RNA processing > RNA surveillance > exosome complex
Child terms with annotated genes: RNA processing > RNA surveillance > exosome complex > associated co-factor activities > exoribonuclease (RRP6L) (3); RNA processing > RNA surveillance > exosome complex > associated co-factor activities > exoribonuclease (Dis3/RRP44) (1); RNA processing > RNA surveillance > exosome complex > associated co-factor activities > Nuclear Exosome Targeting (NEXT) activation complex (4); RNA processing > RNA surveillance > exosome complex > associated co-factor activities > RNA degradation surveillance factor (SOP1) (2); RNA processing > RNA surveillance > exosome complex > associated co-factor activities > poly(A) RNA polymerase (TRF4) (1); RNA processing > RNA surveillance > exosome complex > associated co-factor activities > SUPERKILLER (SKI) regulation complex (4); RNA processing > RNA surveillance > exosome complex > associated co-factor activities > regulatory cofactor (RST1) (1); RNA processing > RNA surveillance > exosome complex > associated co-factor activities > regulatory cofactor (RIPR) (1)
